Lipoprotein biosynthesis (signal peptide cleavage) in Vibrio ichthyoenteri ATCC 700023

Class: Protein modification. Proteins placed by automatic annotation (unreviewed entries).

Other members. Genes: lspA (VII00023_03903, F9S061)
